Thiamine biosynthesis in Hoylesella buccalis FDAARGOS 1588

Genome GCF_020735565.1 (Bacteroidota); 4 of 11 orthologous groups present.

- ThiD, Hydroxymethylpyrimidine/phosphomethylpyrimidine kinase (COG0351; EC 2.7.1.49;EC 2.7.4.7): LK429_RS09885 (WP_227206234.1, 357 aa)
- ThiE, Thiamine monophosphate synthase (COG0352; EC 2.5.1.3): LK429_RS12170 (WP_102697604.1, 202 aa)
- ThiL, Thiamine monophosphate kinase (COG0611; EC 2.7.4.16): LK429_RS11730 (WP_227207543.1, 368 aa)
- ThiN, Thiamine pyrophosphokinase (COG1564; EC 2.7.6.2): LK429_RS01090 (WP_227961447.1, 220 aa)
Not found in this genome: ThiC (COG0422), ThiS (COG2104), ThiI (COG0301), ThiG (COG2022), ThiH (COG1060), ThiM (COG2145), ThiR (COG1992)
